Regulon: LOC106335469 targets
Species: Brassica oleracea
Database: PlantRegMap

Genes with the motif in their promoter (889):
LOC106318270 LOC106339984 LOC106293607 LOC106311646 LOC106314552 LOC106328669 LOC106327545 LOC106300549 LOC106298884 LOC106299939 LOC106299603 LOC106325152 LOC106341862 LOC106330133 LOC106333234 LOC106309531 LOC106302441 LOC106317728 LOC106314520 LOC106334520 LOC106342134 LOC106322462 LOC106336590 LOC106332412 LOC106333921
TRNAK-UUU LOC106306800 LOC106303432 LOC106307552 LOC106306245 LOC106323548 LOC106293791 LOC106328882 LOC106330109 LOC106335633 LOC106341038 LOC106319192 LOC106339641 LOC106324831 LOC106344338 LOC106308718 LOC106325433 LOC106329699 LOC106332118 LOC106315866 LOC106336841 LOC106338307 LOC106331518 LOC106339706 LOC106318134
LOC106321320 LOC106295315 LOC106342592 LOC106307351 LOC106327978 LOC106311997 LOC106312914 LOC106321824 LOC106338607 LOC106328165 LOC106293901 LOC106292868 LOC106293555 LOC106330728 LOC106312092 LOC106297125 LOC106315393 LOC106304441 LOC106324043 LOC106326815 LOC106329871 LOC106342934 LOC106341926 LOC106301789 LOC106332972
LOC106341952 LOC106298667 LOC106308023 LOC106299323 LOC106312209 LOC106338795 LOC106344091 LOC106324794 LOC106331322 LOC106334475 LOC106313724 LOC106335510 LOC106309332 LOC106323445 LOC106344032 LOC106307098 LOC106311972 LOC106319237 LOC106324804 LOC106317991 LOC106313944 LOC106295121 LOC106295589 LOC106293006 LOC106299645
LOC106298433 LOC106310235 LOC106304606 LOC106327672 LOC106336433 LOC106304972 LOC106322783 LOC106334490 LOC106320162 LOC106313176 LOC106306706 LOC106298492 LOC106315813 LOC106296017 LOC106319945 LOC106296719 LOC106325249 LOC106344825 LOC106331601 LOC106312128 LOC106320482 LOC106340000 LOC106313267 LOC106342431 LOC106326379
LOC106297303 LOC106319936 LOC106299639 LOC106316588 LOC106333754 LOC106301062 LOC106341551 LOC106341434 LOC106331482 LOC106296852 LOC106328533 LOC106337446 LOC106304273 LOC106341817 LOC106314076 LOC106312376 LOC106344122 LOC106325648 LOC106343564 LOC106319934 LOC106299054 LOC106299721 LOC106339507 LOC106319721 LOC106318383
LOC106299567 LOC106310788 LOC106301184 LOC106339241 LOC106321007 LOC106340002 LOC106322870 LOC106313625 LOC106335224 LOC106341417 LOC106301086 LOC106305504 LOC106320450 LOC106301777 LOC106339967 LOC106307267 LOC106319209 LOC106308602 LOC106333619 LOC106306936 LOC106305923 LOC106312631 LOC106316373 LOC106327569 LOC106344722
LOC106314463 LOC106344981 LOC106295674 LOC106339226 LOC106298759 LOC106332411 LOC106343400 LOC106342596 LOC106325047 LOC106313573 LOC106317713 LOC106330531 LOC106333811 LOC106300640 LOC106327570 LOC106319573 LOC106310652 LOC106306541 LOC106335110 LOC106337831 LOC106319265 LOC106343581 LOC106329537 LOC106299420 LOC106319039
LOC106305000 LOC106307580 LOC106328720 LOC106305314 LOC106339987 LOC106299535 LOC106301764 LOC106321589 LOC106342486 LOC106343246 LOC106295284 LOC106300059 LOC106343116 LOC106330258 LOC106335018 LOC106337670 LOC106320197 LOC106341263 LOC106298488 LOC106316983 LOC106300639 LOC106332885 LOC106297606 LOC106333717 LOC106313877
LOC106323676 LOC106312309 LOC106298769 LOC106298523 LOC106339203 LOC106293498 LOC106341509 LOC106333950 LOC106306156 LOC106309893 LOC106334669 LOC106300516 LOC106318850 LOC106299673 LOC106314925 LOC106335199 LOC106317010 LOC106332626 LOC106342339 LOC106344127 LOC106315204 LOC106318083 LOC106326932 LOC106339986 LOC106331430
LOC106293807 LOC106318923 LOC106313260 LOC106336344 LOC106334675 LOC106337876 LOC106339942 LOC106317390 LOC106310960 LOC106327491 LOC106329338 LOC106340617 LOC106335649 LOC106319359 LOC106335365 LOC106321081 LOC106305242 LOC106334963 LOC106293086 LOC106330625 LOC106302890 LOC106296113 TRNAS-UGA LOC106317315 LOC106334140
LOC106302988 LOC106302690 LOC106303772 LOC106303575 LOC106294888 LOC106319210 LOC106336856 LOC106330730 LOC106338871 LOC106308029 LOC106311903 LOC106309769 LOC106317793 LOC106321236 LOC106293678 LOC106322454 LOC106296463 LOC106300630 LOC106301880 LOC106317466 LOC106299854 LOC106299869 LOC106300937 LOC106338968 LOC106307303
LOC106322938 LOC106320864 LOC106328443 LOC106319167 LOC106308277 LOC106337259 LOC106313391 LOC106307430 LOC106325719 LOC106313570 LOC106313215 LOC106326268 LOC106320129 LOC106292945 LOC106329349 LOC106298211 LOC106333141 LOC106299217 LOC106342648 LOC106337300 LOC106340314 LOC106311473 LOC106337698 LOC106319787 LOC106295641
LOC106342153 LOC106301640 LOC106301141 LOC106301140 LOC106318210 LOC106328399 LOC106320077 LOC106314340 LOC106313871 LOC106326917 LOC106319294 LOC106343375 LOC106303860 LOC106301511 LOC106315334 LOC106332239 LOC106332130 LOC106292228 LOC106297681 LOC106293536 LOC106297258 LOC106331636 LOC106320936 LOC106327369 LOC106317184
LOC106320264 TRNAW-CCA LOC106300131 LOC106314709 LOC106302587 LOC106342077 LOC106329854 LOC106307117 LOC106325977 LOC106316766 LOC106317086 LOC106312251 LOC106313872 LOC106318861 LOC106330837 LOC106313487 LOC106301756 LOC106341729 LOC106315767 LOC106324026 LOC106338806 LOC106339217 LOC106311990 LOC106339053 LOC106339833
LOC106323612 LOC106298745 LOC106331528 LOC106335494 LOC106300488 LOC106300203 LOC106307077 LOC106301040 LOC106299346 LOC106300753 LOC106329855 LOC106324371 LOC106293895 LOC106301171 LOC106321744 LOC106307142 LOC106293420 LOC106305586 LOC106325962 LOC106330709 LOC106305802 LOC106336756 LOC106341747 LOC106341072 LOC106304478
LOC106313875 LOC106292922 LOC106315591 LOC106341641 LOC106341527 LOC106308766 LOC106312034 LOC106317731 LOC106295752 LOC106326985 LOC106337281 LOC106298813 LOC106319474 LOC106312403 LOC106342165 LOC106320417 LOC106342166 LOC106340885 LOC106299746 LOC106333364 LOC106330516 LOC106338934 LOC106338113 LOC106314063 LOC106294389
LOC106330989 LOC106328477 LOC106292577 LOC106336736 LOC106309844 LOC106296455 LOC106341536 LOC106310657 LOC106295833 LOC106334456 LOC106310670 LOC106343490 LOC106336842 LOC106293965 LOC106335433 LOC106313275 LOC106324680 LOC106298606 LOC106342673 LOC106305288 LOC106320253 LOC106323591 LOC106302612 LOC106328560 LOC106320611
LOC106312985 LOC106332413 LOC106314833 LOC106297054 LOC106294993 LOC106327805 LOC106300499 LOC106293733 LOC106338586 LOC106315517 LOC106295316 LOC106326851 LOC106340661 LOC106307565 LOC106336432 LOC106324683 LOC106300192 LOC106325501 LOC106335636 LOC106325718 LOC106337186 LOC106298310 LOC106299734 LOC106317841 LOC106303986
LOC106316655 LOC106344026 LOC106324991 LOC106303789 LOC106303460 LOC106313735 TRNAA-AGC LOC106338728 LOC106329100 LOC106325700 LOC106336303 LOC106313983 LOC106336488 LOC106315186 LOC106298339 LOC106309774 LOC106314398 LOC106338468 LOC106322820 LOC106308180 LOC106297556 LOC106328769 LOC106299538 LOC106295512 LOC106306776
LOC106317999 LOC106329361 LOC106331762 LOC106335123 LOC106334341 LOC106343619 LOC106337740 LOC106293694 LOC106325122 LOC106302378 LOC106341140 LOC106335160 LOC106339996 LOC106328423 LOC106308429 LOC106324619 LOC106310548 LOC106313709 LOC106330379 LOC106325005 LOC106326347 LOC106304907 LOC106337013 LOC106330221 LOC106309676
LOC106337287 LOC106315362 LOC106300819 LOC106308436 LOC106301843 LOC106299519 LOC106295689 LOC106309675 LOC106315845 TRNAG-UCC LOC106335662 LOC106317395 LOC106318809 LOC106341229 LOC106309730 LOC106300856 LOC106327695 LOC106293144 LOC106295157 LOC106336481 LOC106295524 LOC106333246 LOC106338149 LOC106319819 LOC106306984
LOC106329594 LOC106324766 LOC106317247 LOC106331793 LOC106302474 LOC106325914 LOC106295557 LOC106319254 LOC106337204 LOC106296760 LOC106316172 LOC106324610 LOC106341027 LOC106311664 LOC106331883 LOC106297404 TRNAK-CUU LOC106319592 LOC106295692 TRNAQ-UUG LOC106293218 LOC106333785 TRNAP-UGG LOC106319035 LOC106338681
LOC106315712 LOC106309484 LOC106332158 LOC106336904 LOC106304070 LOC106304279 LOC106312496 LOC106310857 LOC106336564 LOC106343962 LOC106337425 LOC106293971 LOC106319298 LOC106310142 LOC106299637 LOC106314447 LOC106329309 LOC106294460 LOC106306060 LOC106295065 LOC106303363 LOC106334861 LOC106318958 LOC106298321 LOC106331480
LOC106325265 LOC106299643 LOC106292966 LOC106336023 LOC106338254 LOC106308031 LOC106332627 LOC106304919 LOC106337829 LOC106334254 LOC106305796 LOC106309261 LOC106322241 LOC106305678 LOC106295502 LOC106321563 LOC106343291 LOC106301636 LOC106298248 LOC106302040 LOC106296704 LOC106303950 LOC106335874 LOC106328387 LOC106328112
LOC106333565 LOC106323074 LOC106331808 LOC106296391 LOC106333098 LOC106340745 LOC106313182 LOC106335622 LOC106294091 LOC106306139 LOC106341430 LOC106314916 LOC106343910 LOC106307302 LOC106323645 LOC106316078 LOC106332409 LOC106319527 LOC106311632 LOC106304586 LOC106328930 LOC106302897 LOC106312787 LOC106313874 LOC106309812
LOC106343401 LOC106336516 LOC106343285 LOC106303870 LOC106330089 LOC106292610 LOC106343189 LOC106297968 LOC106315686 LOC106325993 LOC106313291 LOC106306554 LOC106333733 LOC106299731 LOC106292595 LOC106339129 LOC106330553 LOC106296991 LOC106342719 LOC106331885 LOC106337428 LOC106295483 LOC106334507 LOC106308735 LOC106319264
LOC106332174 LOC106333017 LOC106297215 LOC106340655 LOC106341286 LOC106328679 LOC106337618 LOC106336845 LOC106341679 LOC106332347 LOC106317281 LOC106337550 LOC106302147 LOC106292232 LOC106292843 LOC106342922 LOC106323168 LOC106294831 LOC106332243 LOC106319688 LOC106317408 LOC106301191 LOC106314958 LOC106320106 LOC106306093
LOC106338884 LOC106327299 LOC106305728 LOC106340540 LOC106344106 LOC106295214 LOC106337060 LOC106336413 LOC106302359 LOC106317389 LOC106325655 LOC106311417 LOC106320525 LOC106337380 LOC106292339 LOC106295610 LOC106292393 LOC106323825 LOC106294133 LOC106307930 LOC106341452 LOC106328150 LOC106341553 LOC106295634 LOC106301217
LOC106321675 LOC106316763 LOC106314486 LOC106344396 LOC106302809 LOC106338999 LOC106334252 LOC106340121 LOC106307043 LOC106293047 LOC106337556 LOC106322985 LOC106325245 LOC106313399 LOC106315115 LOC106292483 LOC106341841 LOC106292357 LOC106320579 LOC106297133 LOC106337691 LOC106294286 LOC106299340 LOC106315184 LOC106314867
LOC106315027 LOC106316930 LOC106339389 LOC106325321 LOC106320142 LOC106317810 LOC106327601 LOC106329366 LOC106313896 LOC106335414 LOC106315847 LOC106296622 LOC106328563 LOC106311961 trnI LOC106320071 LOC106305534 LOC106314571 LOC106319402 LOC106313426 LOC106293219 LOC106339881 LOC106324690 LOC106331356 LOC106341451
LOC106338680 LOC106342485 LOC106342359 LOC106315171 LOC106330813 LOC106340246 LOC106341121 LOC106335575 LOC106327214 LOC106341991 LOC106340174 LOC106293864 LOC106314710 LOC106323176 LOC106327402 LOC106313736 LOC106342043 LOC106309493 LOC106316321 LOC106296511 LOC106317337 LOC106295945 LOC106308624 LOC106322769 LOC106298642
LOC106341518 LOC106309253 LOC106325792 LOC106293407 TRNAM-CAU LOC106321234 LOC106343748 LOC106303868 LOC106317947 LOC106305992 LOC106325349 LOC106309262 LOC106330477 LOC106307734 LOC106338523 LOC106294184 LOC106316395 LOC106328998 LOC106331624 LOC106324841 LOC106324753 LOC106341489 LOC106313739 LOC106312049 LOC106342883
LOC106331040 LOC106324906 LOC106301176 LOC106293625 LOC106300350 LOC106317453 LOC106339940 LOC106304983 LOC106296882 LOC106328562 LOC106304781 LOC106316977 LOC106336635 LOC106297788 LOC106329677 LOC106318372 LOC106338437 LOC106331771 LOC106315941 LOC106294026 LOC106306444 LOC106332352 LOC106323052 LOC106318625 LOC106319691
LOC106296486 LOC106301295 LOC106326447 LOC106310307 LOC106342078 LOC106340594 LOC106328940 LOC106318126 LOC106308517 LOC106332961 LOC106338715 LOC106322833 LOC106306979 LOC106326021 LOC106302133 LOC106341349 LOC106316228 LOC106305896 LOC106295629 LOC106342548 LOC106317089 LOC106325409 LOC106340349 LOC106303572 LOC106296989
LOC106333418 LOC106338807 LOC106310400 LOC106309597 LOC106337707 LOC106316337 LOC106299529 LOC106341726 LOC106307135 LOC106327139 LOC106338596 LOC106332213 LOC106293957 LOC106308236
